A KEGG organism pathway
Organism: Aotus nancymaae (Ma's night monkey) (Eukaryotes > Animals > Mammals > Primates)
Genes are placed on KEGG's reference pathway by orthology. The organism may not use every step.

Interactions and regulation (reference wiring, genes placed by orthology)
- Key: -> activation, -| inhibition, => induced expression, =| repressed expression, --- binding, -+- dissociation, ..> indirect effect, -/- lost interaction, ... state change.
- CSF1 -> CSF1R
- CSF1R -> GRB2; PIK3R3 group (PIK3R3, PIK3R2, PIK3R1, PIK3CB, PIK3CA, PIK3CD) (indirect effect)
- GRB2 -> MAPK3/MAPK1 (indirect effect)
- PIK3R3 group -> AKT3/AKT2/AKT1 (indirect effect)
- IFNG -> IFNGR1/IFNGR2
- IFNGR1/IFNGR2 -> STAT1 (indirect effect)
- STAT1 -| TRAF6/TRAF2 (indirect effect)
- TRAF6/TRAF2 -> the complex of MAP3K7 + TAB1/TAB2
- TRAF6/TRAF2 --- LCK/FYN; GAB2
- TRAF6/TRAF2 -> RAC1; MAP3K14 (indirect effect)
- LCK/FYN -> PIK3R3 group (indirect effect)
- MAP3K14 -> CHUK (phosphorylation)
- CHUK -> NFKB2 (phosphorylation)
- NFKB2 => NFATC1; IFNB1
- GAB2 --- PLCG2
- RAC1 -> NOX1 group (NOX1, NCF2, NCF1, NCF4, 105726562 [CYBA])
- IL1A/IL1B -> IL1R1
- IL1R1 -> TRAF6/TRAF2 (indirect effect)
- CYLD -| TRAF6/TRAF2
- CYLD --- SQSTM1
- SQSTM1 --- TRAF6/TRAF2
- TNF -> TNFRSF1A
- TNFRSF1A -> TRAF6/TRAF2
- TGFB1/TGFB2 -> TGFBR1/TGFBR2
- TNFRSF11B -| TNFSF11
- TNFSF11 -> TNFRSF11A
- TNFRSF11A -> TRAF6/TRAF2
- TNFRSF11A -> BTK/TEC (indirect effect)
- TNFRSF11A -> FCGR1A group (FCGR1A, FCGR2A, FCGR2B, 105732474 [FCGR2B], 105715307 [FCGR3]); TYROBP (phosphorylation, indirect effect)
- BTK/TEC -> PLCG2 (phosphorylation)
- BTK/TEC --- BLNK/LCP2
- BLNK/LCP2 --- PLCG2
- FHL2 -| TRAF6/TRAF2
- MAP3K7 -> MAP2K1; MAP2K6; MAP2K7 (phosphorylation, indirect effect)
- MAP3K7 -> IKBKB (phosphorylation)
- IKBKB phosphorylates NFKBIA
- NFKBIA -+- NFKB1/RELA
- NFKB1/RELA => NFATC1; IFNB1
- MAP2K6 -> MAPK11 group (MAPK11, MAPK12, MAPK13, MAPK14) (phosphorylation)
- MAPK11 group -> FOS group (FOS, FOSL1, FOSL2, FOSB, JUN, JUND, JUNB) (phosphorylation)
- FOS group => NFATC1; IFNB1; CTSK; ACP5; CALCR; ITGB3
- MAP2K7 -> MAPK10/MAPK8/MAPK9 (phosphorylation)
- MAPK10/MAPK8/MAPK9 -> FOS group (phosphorylation)
- the complex of OSCAR + FCGR1A group --- SYK
- SYK -> BLNK/LCP2 (phosphorylation)
- the complex of TREM2/SIRPA/105719296 [SIRPA_B1_G] + TYROBP --- SYK
- Hydrogen peroxide -> MAPK11 group; MAPK10/MAPK8/MAPK9 (indirect effect)
- PPP3CC group (PPP3CC, PPP3CA, PPP3CB, PPP3R2, PPP3R1) -> NFATC1 (dephosphorylation)
- NFATC1 => CTSK; ACP5; CALCR; ITGB3
- IFNB1 -> IFNAR1/105712859 [IFNAR2]
- IFNAR1/105712859 [IFNAR2] --- JAK1/TYK2
- JAK1/TYK2 -> STAT1/STAT2 (phosphorylation)
- STAT1/STAT2 --- IRF9
- IRF9 -| FOS (indirect effect)
- SOCS1/SOCS3 --- JAK1/TYK2
- CAMK4 -> CREB1 (phosphorylation)
- CREB1 => CTSK; ACP5; CALCR; ITGB3; FOS
- PPARG => FOS

Genes
- PIK3CB (105716473): phosphatidylinositol 4,5-bisphosphate 3-kinase catalytic subunit beta isoform isoform X1 [K00922; EC 2.7.1.153]
- PIK3CA (105730820): phosphatidylinositol 4,5-bisphosphate 3-kinase catalytic subunit alpha isoform isoform X1 [K00922; EC 2.7.1.153]
- PIK3CD (105731758): phosphatidylinositol 4,5-bisphosphate 3-kinase catalytic subunit delta isoform isoform X1 [K00922; EC 2.7.1.153]
- CTSK (105724217): cathepsin K [K01371; EC 3.4.22.38]
- NFKB1 (105706284): nuclear factor NF-kappa-B p105 subunit [K02580]
- PIK3R3 (105705018): phosphatidylinositol 3-kinase regulatory subunit gamma isoform X1 [K02649]
- PIK3R2 (105711016): phosphatidylinositol 3-kinase regulatory subunit beta isoform X1 [K02649]
- PIK3R1 (105723946): phosphatidylinositol 3-kinase regulatory subunit alpha isoform X1 [K02649]
- TNF (105706401): tumor necrosis factor superfamily, member 2 [K03156]
- TNFRSF1A (105719741): tumor necrosis factor receptor superfamily member 1A [K03158]
- TRAF2 (105712159): TNF receptor-associated factor 2 [K03173; EC 2.3.2.27]
- TRAF6 (105717285): (RefSeq) TNF receptor-associated factor 6 isoform X1 [K03175; EC 2.3.2.27]
- PPP3CC (105705353): serine/threonine-protein phosphatase 2B catalytic subunit [K04348; EC 3.1.3.16]
- PPP3CA (105706267): serine/threonine-protein phosphatase 2B catalytic subunit [K04348; EC 3.1.3.16]
- PPP3CB (105722614): serine/threonine-protein phosphatase 2B catalytic subunit [K04348; EC 3.1.3.16]
- GRB2 (105718128): (RefSeq) growth factor receptor-bound protein 2 [K04364]
- MAP2K1 (105718717): mitogen-activated protein kinase kinase 1 [K04368; EC 2.7.12.2]
- MAPK3 (105725499): mitogen-activated protein kinase 1/3 [K04371; EC 2.7.11.24]
- MAPK1 (105726903): mitogen-activated protein kinase 1/3 [K04371; EC 2.7.11.24]
- FOS (105707245): (RefSeq) protein c-Fos [K04379]
- IL1A (105704916): interleukin 1 alpha [K04383]
- IL1R1 (105730378): interleukin-1 receptor type 1 [K04386]
- TGFBR2 (105705624): TGF-beta receptor type-2 [K04388; EC 2.7.11.30]
- RAC1 (105719418): (RefSeq) ras-related C3 botulinum toxin substrate 1 isoform X1 [K04392]
- TAB1 (105721807): TAK1-binding protein 1 [K04403]
- TAB2 (105717345): TAK1-binding protein 2 [K04404]
- MAP3K7 (105711483): mitogen-activated protein kinase kinase kinase 7 [K04427; EC 2.7.11.25]
- MAP2K7 (105706127): mitogen-activated protein kinase kinase 7 [K04431; EC 2.7.12.2]
- MAP2K6 (105718182): dual specificity mitogen-activated protein kinase kinase 6 isoform X1 [K04433; EC 2.7.12.2]
- MAPK10 (105707006): mitogen-activated protein kinase 10 isoform X1 [K04440; EC 2.7.11.24]
- MAPK8 (105709180): mitogen-activated protein kinase 8 isoform X1 [K04440; EC 2.7.11.24]
- MAPK9 (105716715): mitogen-activated protein kinase 9 isoform X1 [K04440; EC 2.7.11.24]
- MAPK11 (105704856): mitogen-activated protein kinase 11 [K04441; EC 2.7.11.24]
- MAPK12 (105704869): mitogen-activated protein kinase 12 [K04441; EC 2.7.11.24]
- MAPK13 (105723486): mitogen-activated protein kinase 13 isoform X1 [K04441; EC 2.7.11.24]
- MAPK14 (105723513): mitogen-activated protein kinase 14 isoform X1 [K04441; EC 2.7.11.24]
- NFATC1 (105731635): nuclear factor of activated T-cells, cytoplasmic 1 [K04446]
- JUN (105710356): transcription factor AP-1 [K04448]
- JUND (105711042): transcription factor jun-D [K04449]
- AKT3 (105711102): RAC serine/threonine-protein kinase [K04456; EC 2.7.11.1]
- AKT2 (105723415): RAC serine/threonine-protein kinase [K04456; EC 2.7.11.1]
- AKT1 (105730139): RAC serine/threonine-protein kinase [K04456; EC 2.7.11.1]
- MAP3K14 (105711191): mitogen-activated protein kinase kinase kinase 14 [K04466; EC 2.7.11.25]
- CHUK (105708229): inhibitor of nuclear factor kappa-B kinase subunit alpha [K04467; EC 2.7.11.10]
- NFKB2 (105708279): nuclear factor of kappa light polypeptide gene enhancer in B-cells 2 [K04469]
- FOSL1 (105724404): fos-like antigen 1 [K04502]
- IL1B (105704925): interleukin-1 beta [K04519]
- CALCR (105716299): calcitonin receptor [K04576]
- TGFBR1 (105733374): TGF-beta receptor type-1 [K04674; EC 2.7.11.30]
- IFNG (105712036): interferon gamma [K04687]
- IRF9 (105727626): interferon regulatory factor 9 [K04693]
- SOCS1 (105717856): suppressor of cytokine signaling 1 [K04694]
- SOCS3 (105718065): suppressor of cytokine signaling 3 [K04696]
- NFKBIA (105728554): (RefSeq) NF-kappa-B inhibitor alpha [K04734]
- RELA (105724416): transcription factor p65 [K04735]
- ITPR1 (105730754): inositol 1,4,5-trisphosphate receptor type 1 [K04958]
- ITPR2 (105720568): inositol 1,4,5-trisphosphate receptor type 2 isoform X1 [K04959]
- ITPR3 (105723551): inositol 1,4,5-trisphosphate receptor type 3 [K04960]
- CSF1R (105715381): macrophage colony-stimulating factor 1 receptor [K05090; EC 2.7.10.1]
- IFNAR1 (105713486): interferon receptor 1 [K05130]
- 105712859: interferon receptor 2 [K05131]
- IFNGR1 (105732400): interferon gamma receptor 1 [K05132]
- IFNGR2 (105713478): interferon gamma receptor 2 [K05133]
- TNFRSF11A (105712944): tumor necrosis factor receptor superfamily member 11A [K05147]
- TNFRSF11B (105710823): tumor necrosis factor receptor superfamily member 11B [K05148]
- IFNB1 (105715622): interferon beta [K05415]
- CSF1 (105727909): macrophage colony-stimulating factor 1 [K05453]
- TNFSF11 (105731687): tumor necrosis factor ligand superfamily member 11 [K05473]
- FYN (105707453): (RefSeq) tyrosine-protein kinase Fyn isoform X1 [K05703; EC 2.7.10.2]
- ATP2A3 (105714442): P-type Ca2+ transporter type 2A [K05853; EC 7.2.2.10]
- ATP2A1 (105725523): P-type Ca2+ transporter type 2A [K05853; EC 7.2.2.10]
- ATP2A2 (105728628): P-type Ca2+ transporter type 2A [K05853; EC 7.2.2.10]
- SYK (105730788): spleen tyrosine kinase [K05855; EC 2.7.10.2]
- LCK (105709116): lymphocyte cell-specific protein tyrosine kinase [K05856; EC 2.7.10.2]
- PLCG2 (105726497): 1-phosphatidylinositol 4,5-bisphosphate phosphodiesterase gamma-2 [K05859; EC 3.1.4.11]
- CAMK4 (105731963): calcium/calmodulin-dependent protein kinase IV [K05869; EC 2.7.11.17]
- CREB1 (105712804): cyclic AMP-responsive element-binding protein 1 [K05870]
- PPP3R2 (105727320): serine/threonine-protein phosphatase 2B regulatory subunit [K06268]
- PPP3R1 (105733274): serine/threonine-protein phosphatase 2B regulatory subunit [K06268]
- 105715307: low affinity immunoglobulin gamma Fc region receptor III-A-like isoform X1 [K06463]
- FCGR2A (105715309): (RefSeq) low affinity immunoglobulin gamma Fc region receptor II-a isoform X1 [K06472]
- ITGB3 (105711374): (RefSeq) integrin beta-3 [K06493]
- FCGR1A (105709925): (RefSeq) high affinity immunoglobulin gamma Fc receptor I [K06498]
- SIRPA (105719062): signal-regulatory protein alpha/beta1/gamma [K06551]
- 105719296: signal-regulatory protein alpha/beta1/gamma [K06551]
- IKBKB (105733545): inhibitor of nuclear factor kappa-B kinase subunit beta [K07209; EC 2.7.11.10]
- IKBKG (105727270): inhibitor of nuclear factor kappa-B kinase subunit gamma [K07210]
- LCP2 (105723223): lymphocyte cytosolic protein 2 [K07361]
- TEC (105709297): tyrosine-protein kinase Tec [K07364; EC 2.7.10.2]
- BTK (105707832): Bruton agammaglobulinemia tyrosine kinase [K07370; EC 2.7.10.2]
- BLNK (105708197): B-cell linker protein [K07371]
- TYROBP (105706932): TYRO protein tyrosine kinase binding protein [K07992]
- NOX1 (105725113): (RefSeq) NADPH oxidase 1 isoform X1 [K08008]
- 105726562: cytochrome b-245 light chain [K08009]
- NCF2 (105711591): (RefSeq) neutrophil cytosol factor 2 isoform X1 [K08010]
- NCF1 (105714925): (RefSeq) neutrophil cytosol factor 1 [K08011]
- NCF4 (105733758): (RefSeq) neutrophil cytosol factor 4 isoform X1 [K08012]
- GAB2 (105728973): GRB2-associated-binding protein 2 [K08091]
- PPARG (105730772): peroxisome proliferator-activated receptor gamma [K08530]
- CYLD (105711517): ubiquitin carboxyl-terminal hydrolase CYLD [K08601; EC 3.4.19.12]
- JUNB (105706060): transcription factor jun-B [K09028]
- FOSB (105713077): protein FosB [K09029]
- FOSL2 (105733193): fos-like antigen 2 [K09030]
- SPI1 (105717349): transcription factor PU.1 [K09438]
- MITF (105732034): microphthalmia-associated transcription factor [K09455]
- JAK1 (105710272): Janus kinase 1 [K11217; EC 2.7.10.2]
- TYK2 (105705983): non-receptor tyrosine-protein kinase TYK2 [K11219; EC 2.7.10.2]
- STAT1 (105710132): signal transducer and activator of transcription 1 [K11220]
- STAT2 (105715955): signal transducer and activator of transcription 2 [K11221]
- FCGR2B (105715304): (RefSeq) low affinity immunoglobulin gamma Fc region receptor II-b isoform X1 [K12560]
- 105732474: low affinity immunoglobulin gamma Fc region receptor II-b-like [K12560]
- TGFB1 (105723444): transforming growth factor beta-1 [K13375]
- TGFB2 (105722270): transforming growth factor beta-2 [K13376]
- OSCAR (105732515): osteoclast-associated immunoglobulin-like receptor [K14377]
- TREM2 (105714605): triggering receptor expressed on myeloid cells 2 [K14378]
- ACP5 (105706085): tartrate-resistant acid phosphatase type 5 [K14379; EC 3.1.3.2]
- FHL2 (105730363): four and a half LIM domains protein 2 [K14380]
- SQSTM1 (105716721): (RefSeq) sequestosome-1 isoform X1 [K14381]
- NFATC2 (105727522): nuclear factor of activated T-cells, cytoplasmic 2 [K17332]
- TMEM64 (105725866): transmembrane protein 64 [K26770]

The pathway described above: Osteoclast differentiation - Aotus nancymaae (Ma's night monkey)
KEGG pathway anan04380
Class: Organismal Systems > Development and regeneration
